# Valine, leucine and isoleucine biosynthesis - Moritella sp. 36
KEGG pathway moq00290
Organism: Moritella sp. 36 (Prokaryotes > Bacteria > other Gammaproteobacteria > Moritella)
The steps and any description are KEGG's general ones. This genome's genes are matched to them by orthology.
Only part of this genome's gene assignments is listed here.
Class: Metabolism > Amino acid metabolism

## Valine/isoleucine biosynthesis, pyruvate => valine / 2-oxobutanoate => isoleucine (module M00019, complete in this genome)
(1) Pyruvate => (S)-2-Acetolactate. (S)-2-Acetolactate + CO2 <=> 2 Pyruvate (R00226, EC 2.2.1.6). Catalysed by acetolactate synthase I/III small subunit: ilvN (HWV03_19315); acetolactate synthase II small subunit: ilvM (HWV03_00215).
(2) (S)-2-Acetolactate <=> 3-Hydroxy-3-methyl-2-oxobutanoic acid (R05071, EC 1.1.1.86). Catalysed by ketol-acid reductoisomerase: ilvC (HWV03_00280).
(3) 3-Hydroxy-3-methyl-2-oxobutanoic acid <=> (R)-2,3-Dihydroxy-3-methylbutanoate. (R)-2,3-Dihydroxy-3-methylbutanoate + NADP+ <=> 3-Hydroxy-3-methyl-2-oxobutanoic acid + NADPH + H+ (R04440, EC 1.1.1.86). Catalysed by ketol-acid reductoisomerase: ilvC.
  Alternative to steps 2-3: (S)-2-Acetolactate => (R)-2,3-Dihydroxy-3-methylbutanoate. (R)-2,3-Dihydroxy-3-methylbutanoate + NADP+ <=> (S)-2-Acetolactate + NADPH + H+ (R04439, EC 1.1.1.86). Catalysed by ketol-acid reductoisomerase: ilvC.
(4) (R)-2,3-Dihydroxy-3-methylbutanoate => 3-Methyl-2-oxobutanoic acid. (R)-2,3-Dihydroxy-3-methylbutanoate <=> 3-Methyl-2-oxobutanoic acid + H2O (R04441, EC 4.2.1.9). Catalysed by dihydroxy-acid dehydratase: ilvD (HWV03_00225).
(5) 3-Methyl-2-oxobutanoic acid => L-Valine. L-Valine + 2-Oxoglutarate <=> 3-Methyl-2-oxobutanoic acid + L-Glutamate (R01214, EC 2.6.1.42). Catalysed by branched-chain amino acid aminotransferase: HWV03_00220.
(6) New starting compound: 2-Oxobutanoate => (S)-2-Aceto-2-hydroxybutanoate. Pyruvate + 2-Oxobutanoate <=> (S)-2-Aceto-2-hydroxybutanoate + CO2 (R08648, EC 2.2.1.6). Catalysed by acetolactate synthase I/III small subunit: ilvN; acetolactate synthase II small subunit: ilvM.
(7) (S)-2-Aceto-2-hydroxybutanoate <=> (R)-3-Hydroxy-3-methyl-2-oxopentanoate (R05069, EC 1.1.1.86). Catalysed by ketol-acid reductoisomerase: ilvC.
(8) (R)-3-Hydroxy-3-methyl-2-oxopentanoate <=> (R)-2,3-Dihydroxy-3-methylpentanoate. (R)-2,3-Dihydroxy-3-methylpentanoate + NADP+ <=> (R)-3-Hydroxy-3-methyl-2-oxopentanoate + NADPH + H+ (R05068, EC 1.1.1.86). Catalysed by ketol-acid reductoisomerase: ilvC.
(9) (R)-2,3-Dihydroxy-3-methylpentanoate => (S)-3-Methyl-2-oxopentanoic acid. (R)-2,3-Dihydroxy-3-methylpentanoate <=> (S)-3-Methyl-2-oxopentanoic acid + H2O (R05070, EC 4.2.1.9). Catalysed by dihydroxy-acid dehydratase: ilvD.
(10) (S)-3-Methyl-2-oxopentanoic acid => L-Isoleucine. L-Isoleucine + 2-Oxoglutarate <=> (S)-3-Methyl-2-oxopentanoic acid + L-Glutamate (R02199, EC 2.6.1.42). Catalysed by branched-chain amino acid aminotransferase: HWV03_00220.

## Isoleucine biosynthesis, pyruvate => 2-oxobutanoate (module M00535, complete in this genome)
(1) Pyruvate => (R)-2-Methylmalate. Acetyl-CoA + Pyruvate + H2O <=> (R)-2-Methylmalate + CoA (R07399, EC 2.3.3.21). Catalysed by (R)-citramalate synthase: HWV03_09455.
(2) (R)-2-Methylmalate => 2-Methylmaleate. (R)-2-Methylmalate <=> 2-Methylmaleate + H2O (R03896, EC 4.2.1.35). Catalysed by 3-isopropylmalate/(R)-2-methylmalate dehydratase large subunit: leuC (HWV03_09465); 3-isopropylmalate/(R)-2-methylmalate dehydratase small subunit: leuD (HWV03_09460).
(3) 2-Methylmaleate => D-erythro-3-Methylmalate. 2-Methylmaleate + H2O <=> D-erythro-3-Methylmalate (R03898, EC 4.2.1.35). Catalysed by 3-isopropylmalate/(R)-2-methylmalate dehydratase large subunit: leuC; 3-isopropylmalate/(R)-2-methylmalate dehydratase small subunit: leuD.
(4) D-erythro-3-Methylmalate => 2-Oxobutanoate. 2-Oxobutanoate + CO2 + NADH + H+ <=> D-erythro-3-Methylmalate + NAD+ (R00994, EC 1.1.1.85). Catalysed by 3-isopropylmalate dehydrogenase: leuB (HWV03_19345).

## Leucine biosynthesis, 2-oxoisovalerate => 2-oxoisocaproate (module M00432, complete in this genome)
(1) 3-Methyl-2-oxobutanoic acid + Acetyl-CoA => alpha-Isopropylmalate. alpha-Isopropylmalate + CoA <=> Acetyl-CoA + 3-Methyl-2-oxobutanoic acid + H2O (R01213, EC 2.3.3.13). Catalysed by 2-isopropylmalate synthase: HWV03_04495, leuA (HWV03_19340), leuA (HWV03_22250).
(2) alpha-Isopropylmalate <=> (2R,3S)-3-Isopropylmalate. alpha-Isopropylmalate <=> 2-Isopropylmaleate + H2O (R03968, EC 4.2.1.33). Catalysed by 3-isopropylmalate/(R)-2-methylmalate dehydratase large subunit: leuC; 3-isopropylmalate/(R)-2-methylmalate dehydratase small subunit: leuD. Then: (2R,3S)-3-Isopropylmalate <=> 2-Isopropylmaleate + H2O (R04001, EC 4.2.1.33). Catalysed by 3-isopropylmalate/(R)-2-methylmalate dehydratase large subunit: leuC; 3-isopropylmalate/(R)-2-methylmalate dehydratase small subunit: leuD.
(3) (2R,3S)-3-Isopropylmalate => 4-Methyl-2-oxopentanoate. (2R,3S)-3-Isopropylmalate + NAD+ <=> (2S)-2-Isopropyl-3-oxosuccinate + NADH + H+ (R04426, EC 1.1.1.85). Catalysed by 3-isopropylmalate dehydrogenase: leuB. Then: 4-Methyl-2-oxopentanoate + CO2 <=> (2S)-2-Isopropyl-3-oxosuccinate (R01652). Non-enzymatic.

## Further reactions
  L-Threonine => 2-Oxobutanoate. L-Threonine <=> 2-Oxobutanoate + Ammonia (R00996, EC 4.3.1.19). Catalysed by threonine dehydratase: ilvA (HWV03_00245).
  3-Methyl-2-oxobutanoic acid <=> L-Valine. L-Valine + Pyruvate <=> 3-Methyl-2-oxobutanoic acid + L-Alanine (R01215, EC 2.6.1.66). Catalysed by valine--pyruvate aminotransferase: HWV03_00025; alanine-synthesizing transaminase: HWV03_05030.
  L-Leucine <=> 4-Methyl-2-oxopentanoate. L-Leucine + 2-Oxoglutarate <=> 4-Methyl-2-oxopentanoate + L-Glutamate (R01090, EC 2.6.1.42). Catalysed by branched-chain amino acid aminotransferase: HWV03_00220.

## Modules complete in this genome
  Valine/isoleucine biosynthesis, pyruvate => valine / 2-oxobutanoate => isoleucine (M00019)
  Isoleucine biosynthesis, pyruvate => 2-oxobutanoate (M00535)
  Isoleucine biosynthesis, threonine => 2-oxobutanoate => isoleucine (M00570)
  Leucine biosynthesis, 2-oxoisovalerate => 2-oxoisocaproate (M00432)
